Peptidoglycan biosynthesis in Clostridium homopropionicum DSM 5847

Class: Cell wall biogenesis. Proteins placed by automatic annotation (unreviewed entries).

Member: D-alanine--D-alanine ligase (EC 6.3.2.4). Genes: ddl_3 (CLHOM_32840, A0A0L6Z5Y5), ddl_1 (CLHOM_02180, A0A0L6ZF16)
  2 D-alanine + ATP = D-alanyl-D-alanine + ADP + phosphate + H(+) [RHEA:11224]
Member: UDP-N-acetylmuramate dehydrogenase (EC 1.3.1.98). Genes: murB (CLHOM_16910, A0A0L6Z9F1)
  UDP-N-acetyl-alpha-D-muramate + NADP(+) = UDP-N-acetyl-3-O-(1-carboxyvinyl)-alpha-D-glucosamine + NADPH + H(+) [RHEA:12248]
Member: glutamate racemase (EC 5.1.1.3). Genes: yrpC (CLHOM_26400, A0A0L6Z7F7)
  L-glutamate = D-glutamate [RHEA:12813]
Member: UDP-N-acetylmuramoyl-L-alanine--D-glutamate ligase (EC 6.3.2.9). Genes: murD (CLHOM_28000, A0A0L6Z719)
  UDP-N-acetyl-alpha-D-muramoyl-L-alanine + D-glutamate + ATP = UDP-N-acetyl-alpha-D-muramoyl-L-alanyl-D-glutamate + ADP + phosphate + H(+) [RHEA:16429]
Member: UDP-N-acetylglucosamine 1-carboxyvinyltransferase (EC 2.5.1.7). Genes: murAA (CLHOM_32520, A0A0L6Z5V5), murAB (CLHOM_25290, A0A0L6Z7U4)
  phosphoenolpyruvate + UDP-N-acetyl-alpha-D-glucosamine = UDP-N-acetyl-3-O-(1-carboxyvinyl)-alpha-D-glucosamine + phosphate [RHEA:18681]
Member: UDP-N-acetylmuramate--L-alanine ligase (EC 6.3.2.8). Genes: murC_2 (CLHOM_28360, A0A0L6Z758)
  UDP-N-acetyl-alpha-D-muramate + L-alanine + ATP = UDP-N-acetyl-alpha-D-muramoyl-L-alanine + ADP + phosphate + H(+) [RHEA:23372]
Member: UDP-N-acetylmuramoyl-L-alanyl-D-glutamate--2,6-diaminopimelate ligase (EC 6.3.2.13). Genes: murE (CLHOM_05690, A0A0L6ZDC6)
  UDP-N-acetyl-alpha-D-muramoyl-L-alanyl-D-glutamate + meso-2,6-diaminopimelate + ATP = UDP-N-acetyl-alpha-D-muramoyl-L-alanyl-gamma-D-glutamyl-meso-2,6-diaminopimelate + ADP + phosphate + H(+) [RHEA:23676]
Member: peptidoglycan glycosyltransferase (EC 2.4.99.28). Genes: mrdB (CLHOM_13760, A0A0L6ZB36), ponA (CLHOM_06880, A0A0L6ZDQ7)
  [GlcNAc-(1->4)-Mur2Ac(oyl-L-Ala-gamma-D-Glu-L-Lys-D-Ala-D-Ala)](n)-di-trans,octa-cis-undecaprenyl diphosphate + beta-D-GlcNAc-(1->4)-Mur2Ac(oyl-L-Ala-gamma-D-Glu-L-Lys-D-Ala-D-Ala)-di-trans,octa-cis-undecaprenyl diphosphate = [GlcNAc-(1->4)-Mur2Ac(oyl-L-Ala-gamma-D-Glu-L-Lys-D-Ala-D-Ala)](n+1)-di-trans,octa-cis-undecaprenyl diphosphate + di-trans,octa-cis-undecaprenyl diphosphate + H(+) [RHEA:23708]
Member: UDP-N-acetylmuramoyl-tripeptide--D-alanyl-D-alanine ligase (EC 6.3.2.10). Genes: murF (CLHOM_05680, A0A0L6ZDD5)
  D-alanyl-D-alanine + UDP-N-acetyl-alpha-D-muramoyl-L-alanyl-gamma-D-glutamyl-meso-2,6-diaminopimelate + ATP = UDP-N-acetyl-alpha-D-muramoyl-L-alanyl-gamma-D-glutamyl-meso-2,6-diaminopimeloyl-D-alanyl-D-alanine + ADP + phosphate + H(+) [RHEA:28374]
Member: phospho-N-acetylmuramoyl-pentapeptide-transferase (EC 2.7.8.13). Genes: mraY (CLHOM_05670, A0A0L6ZDB7)
  UDP-N-acetyl-alpha-D-muramoyl-L-alanyl-gamma-D-glutamyl-meso-2,6-diaminopimeloyl-D-alanyl-D-alanine + di-trans,octa-cis-undecaprenyl phosphate = di-trans,octa-cis-undecaprenyl diphospho-N-acetyl-alpha-D-muramoyl-L-alanyl-D-glutamyl-meso-2,6-diaminopimeloyl-D-alanyl-D-alanine + UMP [RHEA:28386]
Member: undecaprenyldiphospho-muramoylpentapeptide beta-N-acetylglucosaminyltransferase (EC 2.4.1.227). Genes: murG (CLHOM_10500, A0A0L6ZBY1)
  di-trans,octa-cis-undecaprenyl diphospho-N-acetyl-alpha-D-muramoyl-L-alanyl-D-glutamyl-meso-2,6-diaminopimeloyl-D-alanyl-D-alanine + UDP-N-acetyl-alpha-D-glucosamine = di-trans,octa-cis-undecaprenyl diphospho-[N-acetyl-alpha-D-glucosaminyl-(1->4)]-N-acetyl-alpha-D-muramoyl-L-alanyl-D-glutamyl-meso-2,6-diaminopimeloyl-D-alanyl-D-alanine + UDP + H(+) [RHEA:31227]
Member: lipid II isoglutaminyl synthase (glutamine-hydrolyzing) (EC 6.3.5.13); glutaminase (EC 3.5.1.2). Genes: cobQ_2 (CLHOM_21820, A0A0L6Z8T2)
  beta-D-GlcNAc-(1->4)-Mur2Ac(oyl-L-Ala-gamma-D-Glu-L-Lys-D-Ala-D-Ala)-di-trans,octa-cis-undecaprenyl diphosphate + L-glutamine + ATP + H2O = beta-D-GlcNAc-(1->4)-Mur2Ac(oyl-L-Ala-D-isoglutaminyl-L-Lys-D-Ala-D-Ala)-di-trans,octa-cis-undecaprenyl diphosphate + L-glutamate + ADP + phosphate + H(+) [RHEA:57928]
  L-glutamine + H2O = L-glutamate + NH4(+) [RHEA:15889]
Member: lipid II isoglutaminyl synthase (glutamine-hydrolyzing) (EC 6.3.5.13). Genes: murC_1 (CLHOM_21830, A0A0L6Z8T7)
  beta-D-GlcNAc-(1->4)-Mur2Ac(oyl-L-Ala-gamma-D-Glu-L-Lys-D-Ala-D-Ala)-di-trans,octa-cis-undecaprenyl diphosphate + L-glutamine + ATP + H2O = beta-D-GlcNAc-(1->4)-Mur2Ac(oyl-L-Ala-D-isoglutaminyl-L-Lys-D-Ala-D-Ala)-di-trans,octa-cis-undecaprenyl diphosphate + L-glutamate + ADP + phosphate + H(+) [RHEA:57928]
  beta-D-GlcNAc-(1->4)-Mur2Ac(oyl-L-Ala-gamma-D-Glu-L-Lys-D-Ala-D-Ala)-di-trans,octa-cis-undecaprenyl diphosphate + ATP = beta-D-GlcNAc-(1->4)-Mur2Ac(oyl-L-Ala-gamma-D-O-P-Glu-L-Lys-D-Ala-D-Ala)-di-trans,octa-cis-undecaprenyl diphosphate + ADP [RHEA:59488]
  beta-D-GlcNAc-(1->4)-Mur2Ac(oyl-L-Ala-gamma-D-O-P-Glu-L-Lys-D-Ala-D-Ala)-di-trans,octa-cis-undecaprenyl diphosphate + NH4(+) = beta-D-GlcNAc-(1->4)-Mur2Ac(oyl-L-Ala-D-isoglutaminyl-L-Lys-D-Ala-D-Ala)-di-trans,octa-cis-undecaprenyl diphosphate + phosphate + H(+) [RHEA:57932]
Other members. Genes: CLHOM_33850 (A0A0L6Z6N8), amj (CLHOM_27770, A0A0L6Z7R8), yciB (CLHOM_24710, A0A0L6Z7Z9), ykuD_2 (CLHOM_09580, A0A0L6ZCW8), ykuD_3 (CLHOM_09800, A0A0L6ZD11), dacF_1 (CLHOM_05140, A0A0L6ZD70), dacB_3 (CLHOM_05080, A0A0L6ZD71), ykuD_1 (CLHOM_04240, A0A0L6ZE84), dacB_2 (CLHOM_03880, A0A0L6ZEQ8), dacB_1 (CLHOM_00590, A0A0L6ZF33)
